IMP biosynthesis via salvage pathway in Petropleomorpha daqingensis

Class: Purine metabolism. Proteins placed by automatic annotation (unreviewed entries).

Sub-pathway: IMP from hypoxanthine
Step 1 of 1: hypoxanthine phosphoribosyltransferase (EC 2.4.2.8). Genes: GGQ55_002342 (A0A853CE27)
  GMP + diphosphate = guanine + 5-phospho-alpha-D-ribose 1-diphosphate [RHEA:25424]
  IMP + diphosphate = hypoxanthine + 5-phospho-alpha-D-ribose 1-diphosphate [RHEA:17973]
